Carbohydrate-active enzymes of one genome, by CAZy family (locus or protein name [GenBank protein]).
Glycoside Hydrolases (GH) in 49 proteins; GlycosylTransferases (GT) in 42 proteins; Carbohydrate Esterases (CE) in 6 proteins; Carbohydrate-Binding Modules (CBM) in 9 proteins

GH1
  C6668_11905 [AVS07051.1]
  C6668_16655 [AVS07907.1]
  C6668_10965 [AVS09456.1]
GH2
  C6668_04790 [AVS05798.1]
  C6668_13025 [AVS07260.1]
  C6668_22425 (LacZ) [AVS08903.1]
GH3
  C6668_07550 [AVS06284.1]
  C6668_01625 [AVS05252.1]
GH4
  C6668_05435 [AVS05916.1]
  C6668_19015 [AVS08321.1]
GH8
  C6668_15450 [AVS07696.1]
GH13
  C6668_06545 [AVS06110.1]
  C6668_15680 [AVS07740.1]
  C6668_02980 [AVS05486.1]
  C6668_19990 (TreC) [AVS08489.1]
GH23
  C6668_20700 [AVS09525.1]
  C6668_12230 [AVS07112.1]
  C6668_09800 [AVS06694.1]
  C6668_02285 [AVS05367.1]
GH23+CBM50+CBM50
  C6668_21900 [AVS08826.1]
GH24
  C6668_04385 [AVS05727.1]
  C6668_00130 [AVS09363.1]
GH25
  C6668_07395 [AVS06255.1]
GH31
  C6668_16130 [AVS07822.1]
  C6668_17470 [AVS08046.1]
GH37
  C6668_15380 (TreF) [AVS07684.1]
  C6668_02305 (TreA) [AVS05371.1]
GH38
  C6668_24400 [AVS09252.1]
GH43
  C6668_21350 [AVS08730.1]
GH63
  C6668_13045 [AVS07264.1]
GH65
  C6668_03015 [AVS05493.1]
GH73
  C6668_01495 (FlgJ) [AVS05226.1]
GH77
  C6668_14845 [AVS07584.1]
GH102
  C6668_11445 [AVS06974.1]
GH103
  C6668_10890 [AVS06871.1]
GH104
  C6668_17765 [AVS08100.1]
  C6668_01895 [AVS05303.1]
GH186
  C6668_01330 (MdoG) [AVS09374.1]
  C6668_03580 (MdoD) [AVS05587.1]
GHnc
  C6668_10360 [AVS06787.1]
  C6668_25310 [AVS09603.1]
  C6668_15675 [AVS07739.1]
  C6668_11675 [AVS07014.1]
  C6668_01575 [AVS05242.1]
GT2
  C6668_15915 [AVS07781.1]
  C6668_07165 [AVS06213.1]
  C6668_07185 [AVS06217.1]
  C6668_22510 [AVS08918.1]
  C6668_07030 [AVS06189.1]
  C6668_01190 (PgaC) [AVS05171.1]
  C6668_07045 [AVS06192.1]
  C6668_01335 [AVS05195.1]
  C6668_08255 [AVS06406.1]
  C6668_15460 (BcsA) [AVS07698.1]
GT4
  C6668_07035 [AVS06190.1]
  C6668_15985 [AVS07794.1]
  C6668_07110 (WcaL) [AVS06202.1]
  C6668_16000 [AVS07797.1]
  C6668_07140 (WcaI) [AVS06208.1]
  C6668_07175 (WcaC) [AVS06215.1]
GT5
  C6668_14910 [AVS07595.1]
GT8
  C6668_15975 [AVS07792.1]
  C6668_15980 [AVS07793.1]
GT9
  C6668_15945 [AVS07786.1]
  C6668_15950 [AVS07787.1]
  C6668_15960 [AVS07789.1]
  C6668_16005 [AVS07798.1]
GT19
  C6668_21750 [AVS08804.1]
GT20
  C6668_06375 [AVS06082.1]
GT26
  C6668_17035 [AVS07973.1]
GT28
  C6668_21245 (MurG) [AVS08709.1]
GT30
  C6668_16010 [AVS07799.1]
GT35
  C6668_14850 [AVS07585.1]
  C6668_14905 [AVS07594.1]
GT51
  C6668_14725 [AVS07564.1]
  C6668_09600 [AVS06655.1]
  C6668_21580 (MrcB) [AVS08771.1]
  C6668_13725 [AVS07381.1]
GT56
  C6668_17025 [AVS07971.1]
GT73
  C6668_15965 [AVS07790.1]
GT83
  C6668_08270 [AVS06409.1]
GT119
  C6668_23900 [AVS09169.1]
  C6668_21240 [AVS08708.1]
GT120
  C6668_17030 [AVS07972.1]
GT121
  C6668_15955 [AVS07788.1]
GT122
  C6668_07040 [AVS06191.1]
CE4+GH153
  C6668_01195 [AVS05172.1]
CE8
  C6668_24620 [AVS09287.1]
CE9
  C6668_24100 [AVS09201.1]
  C6668_13340 (NagA) [AVS07314.1]
CE11
  C6668_21275 (LpxC) [AVS08715.1]
CEnc
  C6668_20190 [AVS08523.1]
CBM5+CBM5+CBM5+CBM5+CBM5+GH18
  C6668_14410 [AVS07506.1]
CBM34+GH13
  C6668_22730 [AVS08956.1]
CBM48+GH13
  C6668_14925 [AVS07598.1]
  C6668_14920 [AVS07597.1]
CBM50
  C6668_11795 [AVS07031.1]
  C6668_11100 [AVS06910.1]
  C6668_10710 [AVS06841.1]
  C6668_06175 [AVS06046.1]

Name of this entry: Escherichia coli CFSAN064036.